Tricarboxylic acid cycle in Limoniibacter endophyticus

Class: Carbohydrate metabolism. Proteins placed by automatic annotation (unreviewed entries).

Sub-pathway: isocitrate from oxaloacetate
Step 1 of 2: citrate synthase (unknown stereospecificity) (EC 2.3.3.16); citrate (Si)-synthase (EC 2.3.3.1). Genes: GCM10010136_01150 (A0A8J3DKI2)
  oxaloacetate + acetyl-CoA + H2O = citrate + CoA + H(+) [RHEA:16845]
Step 2 of 2: aconitate hydratase (EC 4.2.1.3); 2-methylisocitrate dehydratase (EC 4.2.1.99). Genes: GCM10010136_23270 (A0A8J3GHV0)
  citrate = D-threo-isocitrate [RHEA:10336]
  (2S,3R)-3-hydroxybutane-1,2,3-tricarboxylate = 2-methyl-cis-aconitate + H2O [RHEA:17941]

Sub-pathway: succinate from succinyl-CoA (ligase route)
Step 1 of 1: succinate--CoA ligase (ADP-forming) (EC 6.2.1.5); succinate--CoA ligase (GDP-forming) (EC 6.2.1.4). Genes: sucD (GCM10010136_23140, A0A8J3DIA9)
  succinate + ATP + CoA = succinyl-CoA + ADP + phosphate [RHEA:17661]
  GTP + succinate + CoA = succinyl-CoA + GDP + phosphate [RHEA:22120]
Step 1 of 1: succinate--CoA ligase (ADP-forming) (EC 6.2.1.5); succinate--CoA ligase (GDP-forming) (EC 6.2.1.4); malate--CoA ligase (EC 6.2.1.9). Genes: sucC (GCM10010136_23150, A0A8J3DJR4)
  succinate + ATP + CoA = succinyl-CoA + ADP + phosphate [RHEA:17661]
  GTP + succinate + CoA = succinyl-CoA + GDP + phosphate [RHEA:22120]
  (S)-malate + ATP + CoA = (S)-malyl-CoA + ADP + phosphate [RHEA:26193]

Sub-pathway: fumarate from succinate (eukaryal route)
Step 1 of 1: succinate dehydrogenase (EC 1.3.5.1). Genes: GCM10010136_22890 (A0A8J3DJD3), GCM10010136_22900 (A0A8J3DPI4)
  a quinone + succinate = fumarate + a quinol [RHEA:40523]

Sub-pathway: (S)-malate from fumarate
Step 1 of 1: fumarate hydratase (EC 4.2.1.2). Genes: fumC (GCM10010136_12200, A0A8J3DHM4)
  (S)-malate = fumarate + H2O [RHEA:12460]

Not placed at a step:
Other members. Genes: GCM10010136_22880 (A0A8J3DI58), GCM10010136_30310 (A0A8J3GIM7)
